EMBL GEMs Pseudomonas lutea DSM 17257: Cell Envelope Biosynthesis
Organism: Pseudomonas lutea DSM 17257
120 reactions and 55 genes.
The model file names no subsystems; reactions are grouped by the subsystem or pathway that their identifiers have in BiGG, VMH, KEGG or MetaCyc, so a group may be only a fragment of its pathway.

1. 3-oxoacyl-[acyl-carrier-protein] reductase (n-C4:0), EC 1.1.1.100
   Acetoacetyl-ACP + H+ + NADPH ⇌ (3R)-3-Hydroxyacyl-[acyl-carrier protein] + NADP+  (cytosol)
   Genes: WP_037009308.1 or WP_037010453.1 or WP_037011760.1 or WP_037013550.1 or WP_037018746.1

2. 3-hydroxyacyl-[acyl-carrier-protein] dehydratase (n-C4:0), EC 4.2.1.58
   (3R)-3-Hydroxyacyl-[acyl-carrier protein] → But-2-enoyl-[acyl-carrier protein] + H2O  (cytosol)
   Genes: WP_037009417.1 or WP_037014232.1

3. Enoyl-[acyl-carrier-protein] reductase (NADH) (n-C4:0), EC 2.3.1.-
   But-2-enoyl-[acyl-carrier protein] + H+ + NADH → Butyryl-ACP (n-C4:0ACP) + NAD+  (cytosol)
   Genes: WP_037009878.1 or WP_037013635.1

4. 3-oxoacyl-[acyl-carrier-protein] synthase (n-C6:0), EC 2.3.1.86
   Butyryl-ACP (n-C4:0ACP) + H+ + Malonyl-[acyl-carrier protein] → 3-Oxohexanoyl-[acyl-carrier protein] + Acyl carrier protein + CO2  (cytosol)
   Genes: WP_037009415.1 or WP_037011758.1 or WP_037012193.1 or WP_037013190.1

5. 3-oxoacyl-[acyl-carrier-protein] reductase (n-C6:0), EC 2.3.1.86
   3-Oxohexanoyl-[acyl-carrier protein] + H+ + NADPH ⇌ (R)-3-Hydroxyhexanoyl-[acyl-carrier protein] + NADP+  (cytosol)
   Genes: WP_037009308.1 or WP_037010453.1 or WP_037011760.1 or WP_037013550.1 or WP_037018746.1

6. 3-hydroxyacyl-[acyl-carrier-protein] dehydratase (n-C6:0), EC 4.2.1.59
   (R)-3-Hydroxyhexanoyl-[acyl-carrier protein] → H2O + Trans-Hex-2-enoyl-[acyl-carrier protein]  (cytosol)
   Genes: WP_037009417.1 or WP_037014232.1

7. Enoyl-[acyl-carrier-protein] reductase (NADH) (n-C6:0), EC 2.3.1.-
   H+ + NADH + Trans-Hex-2-enoyl-[acyl-carrier protein] → Hexanoyl-ACP (n-C6:0ACP) + NAD+  (cytosol)
   Genes: WP_037009878.1 or WP_037013635.1

8. 3-oxoacyl-[acyl-carrier-protein] synthase (n-C8:0), EC 2.3.1.86
   H+ + Hexanoyl-ACP (n-C6:0ACP) + Malonyl-[acyl-carrier protein] → 3-Oxooctanoyl-[acyl-carrier protein] + Acyl carrier protein + CO2  (cytosol)
   Genes: WP_037009415.1 or WP_037011758.1 or WP_037012193.1 or WP_037013190.1

9. 3-oxoacyl-[acyl-carrier-protein] reductase (n-C8:0), EC 2.3.1.86
   3-Oxooctanoyl-[acyl-carrier protein] + H+ + NADPH ⇌ (R)-3-Hydroxyoctanoyl-[acyl-carrier protein] + NADP+  (cytosol)
   Genes: WP_037009308.1 or WP_037010453.1 or WP_037011760.1 or WP_037013550.1 or WP_037018746.1

10. 3-hydroxyacyl-[acyl-carrier-protein] dehydratase (n-C8:0), EC 4.2.1.59
   (R)-3-Hydroxyoctanoyl-[acyl-carrier protein] → H2O + Trans-Oct-2-enoyl-[acyl-carrier protein]  (cytosol)
   Genes: WP_037009417.1 or WP_037014232.1

11. Enoyl-[acyl-carrier-protein] reductase (NADH) (n-C8:0), EC 2.3.1.-
   H+ + NADH + Trans-Oct-2-enoyl-[acyl-carrier protein] → NAD+ + Octanoyl-ACP (n-C8:0ACP)  (cytosol)
   Genes: WP_037009878.1 or WP_037013635.1

12. 3-oxoacyl-[acyl-carrier-protein] synthase (n-C10:0), EC 2.3.1.86
   H+ + Malonyl-[acyl-carrier protein] + Octanoyl-ACP (n-C8:0ACP) → 3-Oxodecanoyl-[acyl-carrier protein] + Acyl carrier protein + CO2  (cytosol)
   Genes: WP_037009415.1 or WP_037011758.1 or WP_037012193.1 or WP_037013190.1

13. 3-oxoacyl-[acyl-carrier-protein] reductase (n-C10:0), EC 2.3.1.86
   3-Oxodecanoyl-[acyl-carrier protein] + H+ + NADPH ⇌ (R)-3-Hydroxydecanoyl-[acyl-carrier protein] + NADP+  (cytosol)
   Genes: WP_037009308.1 or WP_037010453.1 or WP_037011760.1 or WP_037013550.1 or WP_037018746.1

14. 3-hydroxyacyl-[acyl-carrier-protein] dehydratase (n-C10:0), EC 4.2.1.59
   (R)-3-Hydroxydecanoyl-[acyl-carrier protein] → H2O + Trans-Dec-2-enoyl-[acyl-carrier protein]  (cytosol)
   Genes: WP_037009417.1 or WP_037014232.1

15. Enoyl-[acyl-carrier-protein] reductase (NADH) (n-C10:0), EC 2.3.1.-
   H+ + NADH + Trans-Dec-2-enoyl-[acyl-carrier protein] → Decanoyl-ACP (n-C10:0ACP) + NAD+  (cytosol)
   Genes: WP_037009878.1 or WP_037013635.1

16. 3-oxoacyl-[acyl-carrier-protein] synthase (n-C12:0), EC 2.3.1.86
   Decanoyl-ACP (n-C10:0ACP) + H+ + Malonyl-[acyl-carrier protein] → 3-Oxododecanoyl-[acyl-carrier protein] + Acyl carrier protein + CO2  (cytosol)
   Genes: WP_037009415.1 or WP_037011758.1 or WP_037012193.1 or WP_037013190.1

17. 3-oxoacyl-[acyl-carrier-protein] reductase (n-C12:0), EC 2.3.1.86
   3-Oxododecanoyl-[acyl-carrier protein] + H+ + NADPH ⇌ (R)-3-Hydroxydodecanoyl-[acyl-carrier protein] + NADP+  (cytosol)
   Genes: WP_037009308.1 or WP_037010453.1 or WP_037011760.1 or WP_037013550.1 or WP_037018746.1

18. 3-hydroxyacyl-[acyl-carrier-protein] dehydratase (n-C12:0), EC 4.2.1.59
   (R)-3-Hydroxydodecanoyl-[acyl-carrier protein] → H2O + Trans-Dodec-2-enoyl-[acyl-carrier protein]  (cytosol)
   Genes: WP_037009417.1 or WP_037014232.1

19. Enoyl-[acyl-carrier-protein] reductase (NADH) (n-C12:0), EC 2.3.1.-
   H+ + NADH + Trans-Dodec-2-enoyl-[acyl-carrier protein] → Dodecanoyl-ACP (n-C12:0ACP) + NAD+  (cytosol)
   Genes: WP_037009878.1 or WP_037013635.1

20. 3-oxoacyl-[acyl-carrier-protein] synthase (n-C14:0), EC 2.3.1.86
   Dodecanoyl-ACP (n-C12:0ACP) + H+ + Malonyl-[acyl-carrier protein] → 3-Oxotetradecanoyl-[acyl-carrier protein] + Acyl carrier protein + CO2  (cytosol)
   Genes: WP_037009415.1 or WP_037011758.1 or WP_037012193.1 or WP_037013190.1

21. 3-oxoacyl-[acyl-carrier-protein] reductase (n-C14:0), EC 2.3.1.86
   3-Oxotetradecanoyl-[acyl-carrier protein] + H+ + NADPH ⇌ (R)-3-Hydroxytetradecanoyl-[acyl-carrier protein] + NADP+  (cytosol)
   Genes: WP_037009308.1 or WP_037010453.1 or WP_037011760.1 or WP_037013550.1 or WP_037018746.1

22. 3-hydroxyacyl-[acyl-carrier-protein] dehydratase (n-C14:0), EC 4.2.1.59
   (R)-3-Hydroxytetradecanoyl-[acyl-carrier protein] → H2O + Trans-Tetradec-2-enoyl-[acyl-carrier protein]  (cytosol)
   Genes: WP_037009417.1 or WP_037014232.1

23. Enoyl-[acyl-carrier-protein] reductase (NADH) (n-C14:0), EC 2.3.1.-
   H+ + NADH + Trans-Tetradec-2-enoyl-[acyl-carrier protein] → Myristoyl-ACP (n-C14:0ACP) + NAD+  (cytosol)
   Genes: WP_037009878.1 or WP_037013635.1

24. 3-oxoacyl-[acyl-carrier-protein] synthase (n-C16:0), EC 2.3.1.86
   H+ + Malonyl-[acyl-carrier protein] + Myristoyl-ACP (n-C14:0ACP) → 3-Oxohexadecanoyl-[acyl-carrier protein] + Acyl carrier protein + CO2  (cytosol)
   Genes: WP_037009415.1 or WP_037011758.1 or WP_037012193.1 or WP_037013190.1

25. 3-oxoacyl-[acyl-carrier-protein] reductase (n-C16:0), EC 2.3.1.86
   3-Oxohexadecanoyl-[acyl-carrier protein] + H+ + NADPH ⇌ R-3-hydroxypalmitoyl-[acyl-carrier protein] + NADP+  (cytosol)
   Genes: WP_037009308.1 or WP_037010453.1 or WP_037011760.1 or WP_037013550.1 or WP_037018746.1

26. 3-hydroxyacyl-[acyl-carrier-protein] dehydratase (n-C16:0), EC 4.2.1.59
   R-3-hydroxypalmitoyl-[acyl-carrier protein] → H2O + Trans-Hexadec-2-enoyl-[acyl-carrier protein]  (cytosol)
   Genes: WP_037009417.1 or WP_037014232.1

27. Enoyl-[acyl-carrier-protein] reductase (NADH) (n-C16:0), EC 1.3.1.9
   H+ + NADH + Trans-Hexadec-2-enoyl-[acyl-carrier protein] → NAD+ + Palmitoyl-ACP (n-C16:0ACP)  (cytosol)
   Genes: WP_037009878.1 or WP_037013635.1

28. 3-oxoacyl-[acyl-carrier-protein] synthase (n-C18:0), EC 2.3.1.41
   H+ + Malonyl-[acyl-carrier protein] + Palmitoyl-ACP (n-C16:0ACP) → 3-Oxooctadecanoyl-[acyl-carrier protein] + Acyl carrier protein + CO2  (cytosol)
   Genes: WP_037009415.1 or WP_037012193.1 or WP_037013190.1

29. 3-oxoacyl-[acyl-carrier-protein] reductase (n-C18:0), EC 1.1.1.100
   3-Oxooctadecanoyl-[acyl-carrier protein] + H+ + NADPH ⇌ (R)-3-Hydroxyoctadecanoyl-[acyl-carrier protein] + NADP+  (cytosol)
   Genes: WP_037009308.1 or WP_037010453.1 or WP_037011760.1 or WP_037013550.1 or WP_037018746.1

30. 3-hydroxyacyl-[acyl-carrier-protein] dehydratase (n-C18:0), EC 4.2.1.61
   (R)-3-Hydroxyoctadecanoyl-[acyl-carrier protein] → H2O + Trans-octadec-2-enoyl-[acyl-carrier protein]  (cytosol)
   Genes: WP_037009417.1 or WP_037014232.1

31. Enoyl-[acyl-carrier-protein] reductase (NADH) (n-C18:0), EC 1.3.1.9
   H+ + NADH + Trans-octadec-2-enoyl-[acyl-carrier protein] → NAD+ + Octadecanoyl-ACP (n-C18:0ACP)  (cytosol)
   Genes: WP_037009878.1 or WP_037013635.1

32. Enoyl-[acyl-carrier-protein] reductase (NADPH) (n-C18:0), EC 1.3.1.10
   H+ + NADPH + Trans-octadec-2-enoyl-[acyl-carrier protein] → NADP+ + Octadecanoyl-ACP (n-C18:0ACP)  (cytosol)
   Genes: WP_037013635.1

33. Acyl-[acyl-carrier-protein] synthetase (n-C14:0), EC 6.2.1.20
   Acyl carrier protein + ATP + Tetradecanoate (n-C14:0) → AMP + Myristoyl-ACP (n-C14:0ACP) + Diphosphate  (cytosol)
   Genes: WP_037013893.1

34. Fatty-acyl-ACP hydrolase, EC 3.1.2.14
   H2O + Myristoyl-ACP (n-C14:0ACP) → Acyl carrier protein + H+ + Tetradecanoate (n-C14:0)  (cytosol)
   Genes: WP_037014569.1

35. Acyl-[acyl-carrier-protein] synthetase  (n-C14:1), EC 6.2.1.20
   Acyl carrier protein + ATP + Tetradecenoate (n-C14:1) → AMP + Diphosphate + Cis-tetradec-7-enoyl-[acyl-carrier protein] (n-C14:1)  (cytosol)
   Genes: WP_037013893.1

36. 3-oxoacyl-[acyl-carrier-protein] synthase (n-C16:1), EC 2.3.1.41
   H+ + Malonyl-[acyl-carrier protein] + Cis-tetradec-7-enoyl-[acyl-carrier protein] (n-C14:1) → 3-oxo-cis-palm-9-eoyl-[acyl-carrier protein] + Acyl carrier protein + CO2  (cytosol)
   Genes: WP_037009415.1 or WP_037012193.1

37. 3-oxoacyl-[acyl-carrier-protein] reductase (n-C16:1), EC 1.1.1.100
   3-oxo-cis-palm-9-eoyl-[acyl-carrier protein] + H+ + NADPH → (R)-3-hydroxy-cis-palm-9-eoyl-[acyl-carrier protein] + NADP+  (cytosol)
   Genes: WP_037009308.1 or WP_037010453.1 or WP_037011760.1 or WP_037013550.1 or WP_037018746.1

38. 3-hydroxyacyl-[acyl-carrier-protein] dehydratase (n-C16:1), EC 4.2.1.61
   (R)-3-hydroxy-cis-palm-9-eoyl-[acyl-carrier protein] → H2O + Trans-3-cis-9-palmitoleoyl-[acyl-carrier protein]  (cytosol)
   Genes: WP_037009417.1 or WP_037014232.1

39. Enoyl-[acyl-carrier-protein] reductase (NADH) (n-C16:1), EC 1.3.1.9
   H+ + NADH + Trans-3-cis-9-palmitoleoyl-[acyl-carrier protein] → Cis-hexadec-9-enoyl-[acyl-carrier protein] (n-C16:1) + NAD+  (cytosol)
   Genes: WP_037009878.1 or WP_037013635.1

40. 3-oxoacyl-[acyl-carrier-protein] synthase (n-C18:1), EC 2.3.1.179
   H+ + Cis-hexadec-9-enoyl-[acyl-carrier protein] (n-C16:1) + Malonyl-[acyl-carrier protein] → 3-oxo-cis-vacc-11-enoyl-[acyl-carrier protein] + Acyl carrier protein + CO2  (cytosol)
   Genes: WP_037009415.1 or WP_037012193.1 or WP_037013190.1

41. 3-oxoacyl-[acyl-carrier-protein] reductase (n-C18:1), EC 1.1.1.100
   3-oxo-cis-vacc-11-enoyl-[acyl-carrier protein] + H+ + NADPH → (R)-3-hydroxy-cis-vacc-11-enoyl-[acyl-carrier protein] + NADP+  (cytosol)
   Genes: WP_037009308.1 or WP_037010453.1 or WP_037011760.1 or WP_037013550.1 or WP_037018746.1

42. 3-hydroxyacyl-[acyl-carrier-protein] dehydratase (n-C18:1), EC 4.2.1.61
   (R)-3-hydroxy-cis-vacc-11-enoyl-[acyl-carrier protein] → H2O + Trans-3-cis-11-vacceoyl-[acyl-carrier protein]  (cytosol)
   Genes: WP_037009417.1 or WP_037014232.1

43. Enoyl-[acyl-carrier-protein] reductase (NADH) (n-C18:1), EC 1.3.1.9
   H+ + NADH + Trans-3-cis-11-vacceoyl-[acyl-carrier protein] → NAD+ + Cis-octadec-11-enoyl-[acyl-carrier protein] (n-C18:1)  (cytosol)
   Genes: WP_037009878.1 or WP_037013635.1

44. Enoyl-[acyl-carrier-protein] reductase (NADPH) (n-C18:1), EC 1.3.1.10
   H+ + NADPH + Trans-3-cis-11-vacceoyl-[acyl-carrier protein] → NADP+ + Cis-octadec-11-enoyl-[acyl-carrier protein] (n-C18:1)  (cytosol)
   Genes: WP_037013635.1

45. Acyl-[acyl-carrier-protein] synthetase  (n-C16:0), EC 6.2.1.20
   Acyl carrier protein + ATP + Hexadecanoate (n-C16:0) → AMP + Palmitoyl-ACP (n-C16:0ACP) + Diphosphate  (cytosol)
   Genes: WP_037013893.1

46. Fatty-acyl-ACP hydrolase, EC 3.1.2.14
   H2O + Palmitoyl-ACP (n-C16:0ACP) → Acyl carrier protein + H+ + Hexadecanoate (n-C16:0)  (cytosol)
   Genes: WP_037014569.1

47. Acyl-[acyl-carrier-protein] synthetase  (n-C16:1)
   Acyl carrier protein + ATP + Hexadecenoate (n-C16:1) → AMP + Cis-hexadec-9-enoyl-[acyl-carrier protein] (n-C16:1) + Diphosphate  (cytosol)
   Genes: WP_037013893.1

48. Fatty-acyl-ACP hydrolase, EC 3.1.2.14
   H2O + Cis-hexadec-9-enoyl-[acyl-carrier protein] (n-C16:1) → Acyl carrier protein + H+ + Hexadecenoate (n-C16:1)  (cytosol)
   Genes: WP_037014569.1

49. Acyl-[acyl-carrier-protein] synthetase  (n-C18:1)
   Acyl carrier protein + ATP + Octadecenoate (n-C18:1) → AMP + Cis-octadec-11-enoyl-[acyl-carrier protein] (n-C18:1) + Diphosphate  (cytosol)
   Genes: WP_037013893.1

50. Acyl-[acyl-carrier-protein] synthetase  (n-C18:0), EC 6.2.1.20
   Acyl carrier protein + ATP + Octadecanoate (n-C18:0) → AMP + Octadecanoyl-ACP (n-C18:0ACP) + Diphosphate  (cytosol)
   Genes: WP_037013893.1

51. Acyl-[acyl-carrier-protein] synthetase  (n-C12:0), EC 6.2.1.
   Acyl carrier protein + ATP + Dodecanoate (n-C12:0) → AMP + Dodecanoyl-ACP (n-C12:0ACP) + Diphosphate  (cytosol)
   Genes: WP_037013893.1

52. Fatty-acyl-ACP hydrolase, EC 3.1.2.21
   Dodecanoyl-ACP (n-C12:0ACP) + H2O → Acyl carrier protein + Dodecanoate (n-C12:0) + H+  (cytosol)
   Genes: WP_037014569.1

53. Acyl-[acyl-carrier-protein] synthetase  (n-C10:0), EC 6.2.1.20
   Acyl carrier protein + ATP + Decanoate (n-C10:0) → AMP + Decanoyl-ACP (n-C10:0ACP) + Diphosphate  (cytosol)
   Genes: WP_037013893.1

54. Fatty-acyl-ACP hydrolase, EC 3.1.2.21
   Decanoyl-ACP (n-C10:0ACP) + H2O → Acyl carrier protein + Decanoate (n-C10:0) + H+  (cytosol)
   Genes: WP_037014569.1

55. Acyl-[acyl-carrier-protein] synthetase  (n-C8:0), EC 6.2.1.
   Acyl carrier protein + ATP + Octanoate (n-C8:0) → AMP + Octanoyl-ACP (n-C8:0ACP) + Diphosphate  (cytosol)
   Genes: WP_037013893.1

56. Fatty-acyl-ACP hydrolase, EC 3.1.2.21
   H2O + Octanoyl-ACP (n-C8:0ACP) → Acyl carrier protein + H+ + Octanoate (n-C8:0)  (cytosol)
   Genes: WP_037014569.1

57. Enoyl-[acyl-carrier-protein] reductase (NADPH) (n-C16:1), EC 1.3.1.10
   H+ + NADPH + Trans-3-cis-9-palmitoleoyl-[acyl-carrier protein] → Cis-hexadec-9-enoyl-[acyl-carrier protein] (n-C16:1) + NADP+  (cytosol)
   Genes: WP_037013635.1

58. Fatty-acyl-ACP hydrolase, EC 3.1.2.14
   H2O + Cis-tetradec-7-enoyl-[acyl-carrier protein] (n-C14:1) → Acyl carrier protein + H+ + Tetradecenoate (n-C14:1)  (cytosol)
   Genes: WP_037014569.1

59. Enoyl-[acyl-carrier-protein] reductase (NADPH) (n-C16:0), EC 1.3.1.10
   H+ + NADPH + Trans-Hexadec-2-enoyl-[acyl-carrier protein] → NADP+ + Palmitoyl-ACP (n-C16:0ACP)  (cytosol)
   Genes: WP_037013635.1

60. Enoyl-[acyl-carrier-protein] reductase (NADPH) (n-C14:0), EC 2.3.1.86
   H+ + NADPH + Trans-Tetradec-2-enoyl-[acyl-carrier protein] → Myristoyl-ACP (n-C14:0ACP) + NADP+  (cytosol)
   Genes: WP_037013635.1

61. Enoyl-[acyl-carrier-protein] reductase (NADPH) (n-C12:0), EC 2.3.1.86
   H+ + NADPH + Trans-Dodec-2-enoyl-[acyl-carrier protein] → Dodecanoyl-ACP (n-C12:0ACP) + NADP+  (cytosol)
   Genes: WP_037013635.1

62. Enoyl-[acyl-carrier-protein] reductase (NADPH) (n-C10:0), EC 2.3.1.86
   H+ + NADPH + Trans-Dec-2-enoyl-[acyl-carrier protein] → Decanoyl-ACP (n-C10:0ACP) + NADP+  (cytosol)
   Genes: WP_037013635.1

63. Trans-2-decenoyl-ACP isomerase
   Trans-Dec-2-enoyl-[acyl-carrier protein] ⇌ Cis-dec-3-enoyl-[acyl-carrier protein] (n-C10:1)  (cytosol)
   Genes: WP_037009417.1

64. 3-oxoacyl-[acyl-carrier-protein] synthase (n-C12:1), EC 2.3.1.41
   Cis-dec-3-enoyl-[acyl-carrier protein] (n-C10:1) + H+ + Malonyl-[acyl-carrier protein] → 3-oxo-cis-dodec-5-enoyl-[acyl-carrier protein] + Acyl carrier protein + CO2  (cytosol)
   Genes: WP_037009415.1 or WP_037012193.1

65. 3-oxoacyl-[acyl-carrier-protein] reductase (n-C12:1), EC 1.1.1.100
   3-oxo-cis-dodec-5-enoyl-[acyl-carrier protein] + H+ + NADPH → (R)-3-hydroxy-cis-dodec-5-enoyl-[acyl-carrier protein] + NADP+  (cytosol)
   Genes: WP_037009308.1 or WP_037010453.1 or WP_037011760.1 or WP_037013550.1 or WP_037018746.1

66. 3-hydroxyacyl-[acyl-carrier-protein] dehydratase (n-C12:1), EC 4.2.1.61
   (R)-3-hydroxy-cis-dodec-5-enoyl-[acyl-carrier protein] → H2O + Trans-3-cis-5-dodecenoyl-[acyl-carrier protein]  (cytosol)
   Genes: WP_037009417.1 or WP_037014232.1

67. Enoyl-[acyl-carrier-protein] reductase (NADH) (n-C12:1), EC 1.3.1.9
   H+ + NADH + Trans-3-cis-5-dodecenoyl-[acyl-carrier protein] → Cis-dodec-5-enoyl-[acyl-carrier protein] (n-C12:1) + NAD+  (cytosol)
   Genes: WP_037009878.1 or WP_037013635.1

68. 3-oxoacyl-[acyl-carrier-protein] synthase (n-C14:1), EC 2.3.1.41
   Cis-dodec-5-enoyl-[acyl-carrier protein] (n-C12:1) + H+ + Malonyl-[acyl-carrier protein] → 3-oxo-cis-myristol-7-eoyl-[acyl-carrier protein] + Acyl carrier protein + CO2  (cytosol)
   Genes: WP_037009415.1 or WP_037012193.1

69. 3-oxoacyl-[acyl-carrier-protein] reductase (n-C14:1), EC 1.1.1.100
   3-oxo-cis-myristol-7-eoyl-[acyl-carrier protein] + H+ + NADPH → (R)-3-hydroxy-cis-myristol-7-eoyl-[acyl-carrier protein] + NADP+  (cytosol)
   Genes: WP_037009308.1 or WP_037010453.1 or WP_037011760.1 or WP_037013550.1 or WP_037018746.1

70. 3-hydroxyacyl-[acyl-carrier-protein] dehydratase (n-C14:1), EC 4.2.1.61
   (R)-3-hydroxy-cis-myristol-7-eoyl-[acyl-carrier protein] → H2O + Trans-3-cis-7-myristoleoyl-[acyl-carrier protein]  (cytosol)
   Genes: WP_037009417.1 or WP_037014232.1

71. Enoyl-[acyl-carrier-protein] reductase (NADH) (n-C14:1), EC 1.3.1.9
   H+ + NADH + Trans-3-cis-7-myristoleoyl-[acyl-carrier protein] → NAD+ + Cis-tetradec-7-enoyl-[acyl-carrier protein] (n-C14:1)  (cytosol)
   Genes: WP_037009878.1 or WP_037013635.1

72. Enoyl-[acyl-carrier-protein] reductase (NADPH) (n-C14:1), EC 1.3.1.10
   H+ + NADPH + Trans-3-cis-7-myristoleoyl-[acyl-carrier protein] → NADP+ + Cis-tetradec-7-enoyl-[acyl-carrier protein] (n-C14:1)  (cytosol)
   Genes: WP_037013635.1

73. Enoyl-[acyl-carrier-protein] reductase (NADPH) (n-C12:1), EC 1.3.1.10
   H+ + NADPH + Trans-3-cis-5-dodecenoyl-[acyl-carrier protein] → Cis-dodec-5-enoyl-[acyl-carrier protein] (n-C12:1) + NADP+  (cytosol)
   Genes: WP_037013635.1

74. Enoyl-[acyl-carrier-protein] reductase (NADPH) (n-C8:0), EC 2.3.1.86
   H+ + NADPH + Trans-Oct-2-enoyl-[acyl-carrier protein] → NADP+ + Octanoyl-ACP (n-C8:0ACP)  (cytosol)
   Genes: WP_037013635.1

75. Enoyl-[acyl-carrier-protein] reductase (NADPH) (n-C6:0), EC 2.3.1.86
   H+ + NADPH + Trans-Hex-2-enoyl-[acyl-carrier protein] → Hexanoyl-ACP (n-C6:0ACP) + NADP+  (cytosol)
   Genes: WP_037013635.1

76. Enoyl-[acyl-carrier-protein] reductase (NADPH) (n-C4:0), EC 2.3.1.86
   But-2-enoyl-[acyl-carrier protein] + H+ + NADPH → Butyryl-ACP (n-C4:0ACP) + NADP+  (cytosol)
   Genes: WP_037013635.1

77. D-alanine-D-alanine ligase (reversible), EC 6.3.2.4
   2 D-Alanine + ATP ⇌ ADP + D-Alanyl-D-alanine + H+ + Phosphate  (cytosol)
   Genes: WP_037010996.1 or WP_037012336.1 or WP_037014680.1

78. UDP-N-acetylmuramoyl-L-alanyl-D-glutamyl-meso-2,6-diaminopimeloyl-D-alanyl-D-alanine synthetase, EC 6.3.2.10
   D-Alanyl-D-alanine + ATP + UDP-N-acetylmuramoyl-L-alanyl-D-gamma-glutamyl-meso-2,6-diaminopimelate → ADP + H+ + Phosphate + UDP-N-acetylmuramoyl-L-alanyl-D-glutamyl-meso-2,6-diaminopimeloyl-D-alanyl-D-alanine  (cytosol)
   Genes: WP_037014693.1

79. Phospho-N-acetylmuramoyl-pentapeptide-transferase (meso-2,6-diaminopimelate), EC 2.7.8.13
   Undecaprenyl phosphate + UDP-N-acetylmuramoyl-L-alanyl-D-glutamyl-meso-2,6-diaminopimeloyl-D-alanyl-D-alanine → Undecaprenyl-diphospho-N-acetylmuramoyl-L-alanyl-D-glutamyl-meso-2,6-diaminopimeloyl-D-alanyl-D-alanine + UMP  (cytosol)
   Genes: WP_037014691.1

80. UDP-N-acetylglucosamine-N-acetylmuramyl-(pentapeptide)pyrophosphoryl-undecaprenol N-acetylglucosamine transferase, EC 2.4.1.227
   UDP-N-acetyl-D-glucosamine + Undecaprenyl-diphospho-N-acetylmuramoyl-L-alanyl-D-glutamyl-meso-2,6-diaminopimeloyl-D-alanyl-D-alanine → H+ + Undecaprenyl-diphospho-N-acetylmuramoyl-(N-acetylglucosamine)-L-ala-D-glu-meso-2,6-diaminopimeloyl-D-ala-D-ala + UDP  (cytosol)
   Genes: WP_037014685.1

81. Ethanolamine ammonia-lyase, EC 4.3.1.7
   Ethanolamine → Acetaldehyde + Ammonium  (cytosol)
   Genes: WP_037011330.1 and WP_037011331.1

82. Fatty-acid-CoA ligase (decanoate transport via vectoral Co-A coupling)
   ATP [cytosol] + CoA [cytosol] + Decanoate (n-C10:0) [periplasm] + H+ [periplasm] → AMP [cytosol] + Decanoyl-CoA (n-C10:0CoA) [cytosol] + H+ [cytosol] + Diphosphate [cytosol]
   Genes: WP_037012196.1 or WP_037012198.1 or WP_037018330.1

83. Fatty-acid-CoA thioesterase (decanoate), EC 3.1.2.2
   Decanoyl-CoA (n-C10:0CoA) + H2O → CoA + Decanoate (n-C10:0) + H+  (cytosol)
   Genes: WP_037015031.1

84. Fatty-acid-CoA ligase (dodecanoate transport via vectoral Co-A coupling)
   ATP [cytosol] + CoA [cytosol] + Dodecanoate (n-C12:0) [periplasm] + H+ [periplasm] → AMP [cytosol] + Dodecanoyl-CoA (n-C12:0CoA) [cytosol] + H+ [cytosol] + Diphosphate [cytosol]
   Genes: WP_037012196.1 or WP_037012198.1 or WP_037018330.1

85. Fatty-acid-CoA thioesterase (dodecanoate), EC 3.1.2.2
   Dodecanoyl-CoA (n-C12:0CoA) + H2O → CoA + Dodecanoate (n-C12:0) + H+  (cytosol)
   Genes: WP_037015031.1

86. Fatty-acid-CoA ligase (tetradecanoate transport via vectoral Co-A coupling)
   ATP [cytosol] + CoA [cytosol] + H+ [periplasm] + Tetradecanoate (n-C14:0) [periplasm] → AMP [cytosol] + H+ [cytosol] + Diphosphate [cytosol] + Tetradecanoyl-CoA (n-C14:0CoA) [cytosol]
   Genes: WP_037012196.1 or WP_037012198.1 or WP_037018330.1

87. Fatty-acid-CoA thioesterase (tetradecanoate), EC 3.1.2.2
   H2O + Tetradecanoyl-CoA (n-C14:0CoA) → CoA + H+ + Tetradecanoate (n-C14:0)  (cytosol)
   Genes: WP_037015031.1 or WP_037016851.1

88. Fatty-acid-CoA ligase (tetradecenoate transport via vectoral Co-A coupling)
   ATP [cytosol] + CoA [cytosol] + H+ [periplasm] + Tetradecenoate (n-C14:1) [periplasm] → AMP [cytosol] + H+ [cytosol] + Diphosphate [cytosol] + Tetradecenoyl-CoA (n-C14:1CoA) [cytosol]
   Genes: WP_037018330.1

89. Fatty-acid-CoA thioesterase (tetradecenoate)
   H2O + Tetradecenoyl-CoA (n-C14:1CoA) → CoA + H+ + Tetradecenoate (n-C14:1)  (cytosol)
   Genes: WP_037015031.1

90. Fatty-acid-CoA ligase (hexadecanoate transport via vectoral Co-A coupling)
   ATP [cytosol] + CoA [cytosol] + H+ [periplasm] + Hexadecanoate (n-C16:0) [periplasm] → AMP [cytosol] + H+ [cytosol] + Palmitoyl-CoA (n-C16:0CoA) [cytosol] + Diphosphate [cytosol]
   Genes: WP_037012196.1 or WP_037012198.1 or WP_037018330.1

91. Fatty-acid-CoA thioesterase (hexadecanoate), EC 3.1.2.22
   H2O + Palmitoyl-CoA (n-C16:0CoA) → CoA + H+ + Hexadecanoate (n-C16:0)  (cytosol)
   Genes: WP_037015031.1 or WP_037016851.1

92. Fatty-acid-CoA ligase (hexadecenoate transport via vectoral Co-A coupling)
   ATP [cytosol] + CoA [cytosol] + H+ [periplasm] + Hexadecenoate (n-C16:1) [periplasm] → AMP [cytosol] + H+ [cytosol] + Hexadecenoyl-CoA (n-C16:1CoA) [cytosol] + Diphosphate [cytosol]
   Genes: WP_037018330.1

93. Fatty-acid-CoA thioesterase (hexadecenoate)
   H2O + Hexadecenoyl-CoA (n-C16:1CoA) → CoA + H+ + Hexadecenoate (n-C16:1)  (cytosol)
   Genes: WP_037015031.1 or WP_037016851.1

94. Fatty-acid-CoA ligase (octadecanoate transport via vectoral Co-A coupling)
   ATP [cytosol] + CoA [cytosol] + H+ [periplasm] + Octadecanoate (n-C18:0) [periplasm] → AMP [cytosol] + H+ [cytosol] + Diphosphate [cytosol] + Stearoyl-CoA (n-C18:0CoA) [cytosol]
   Genes: WP_037018330.1

95. Fatty-acid-CoA thioesterase (octadecanoate), EC 3.1.2.2
   H2O + Stearoyl-CoA (n-C18:0CoA) → CoA + H+ + Octadecanoate (n-C18:0)  (cytosol)
   Genes: WP_037015031.1

96. Fatty-acid-CoA ligase (octadecenoate transport via vectoral Co-A coupling)
   ATP [cytosol] + CoA [cytosol] + H+ [periplasm] + Octadecenoate (n-C18:1) [periplasm] → AMP [cytosol] + H+ [cytosol] + Octadecenoyl-CoA (n-C18:1CoA) [cytosol] + Diphosphate [cytosol]
   Genes: WP_037018330.1

97. Fatty-acid-CoA thioesterase (octadecenoate)
   H2O + Octadecenoyl-CoA (n-C18:1CoA) → CoA + H+ + Octadecenoate (n-C18:1)  (cytosol)
   Genes: WP_037015031.1

98. Fatty-acid-CoA ligase (hexanoate transport via vectoral Co-A coupling)
   ATP [cytosol] + CoA [cytosol] + H+ [periplasm] + Hexanoate (n-C6:0) [periplasm] → AMP [cytosol] + H+ [cytosol] + Hexanoyl-CoA (n-C6:0CoA) [cytosol] + Diphosphate [cytosol]
   Genes: WP_037012196.1 or WP_037012198.1 or WP_037018330.1

99. Fatty-acid-CoA thioesterase (hexanoate)
   H2O + Hexanoyl-CoA (n-C6:0CoA) → CoA + H+ + Hexanoate (n-C6:0)  (cytosol)
   Genes: WP_037015031.1

100. Fatty-acid-CoA ligase (octanoate transport via vectoral Co-A coupling)
   ATP [cytosol] + CoA [cytosol] + H+ [periplasm] + Octanoate (n-C8:0) [periplasm] → AMP [cytosol] + H+ [cytosol] + Octanoyl-CoA (n-C8:0CoA) [cytosol] + Diphosphate [cytosol]
   Genes: WP_037012196.1 or WP_037012198.1 or WP_037018330.1

101. Fatty-acid-CoA thioesterase (octanoate)
   H2O + Octanoyl-CoA (n-C8:0CoA) → CoA + H+ + Octanoate (n-C8:0)  (cytosol)
   Genes: WP_037015031.1

102. Glucosamine-1-phosphate N-acetyltransferase, EC 2.3.1.157
   Acetyl-CoA + D-Glucosamine 1-phosphate → N-Acetyl-D-glucosamine 1-phosphate + CoA + H+  (cytosol)
   Genes: WP_037016909.1

103. UDP-N-acetylglucosamine diphosphorylase, EC 2.7.7.23
   N-Acetyl-D-glucosamine 1-phosphate + H+ + UTP → Diphosphate + UDP-N-acetyl-D-glucosamine  (cytosol)
   Genes: WP_037016909.1

104. UDP-N-acetylglucosamine 1-carboxyvinyltransferase, EC 2.5.1.7
   Phosphoenolpyruvate + UDP-N-acetyl-D-glucosamine → Phosphate + UDP-N-acetyl-3-O-(1-carboxyvinyl)-D-glucosamine  (cytosol)
   Genes: WP_037017356.1

105. UDP-N-acetylenolpyruvoylglucosamine reductase, EC 1.3.1.98
   H+ + NADPH + UDP-N-acetyl-3-O-(1-carboxyvinyl)-D-glucosamine → NADP+ + UDP-N-acetylmuramate  (cytosol)
   Genes: WP_037011774.1

106. UDP-N-acetylmuramoyl-L-alanine synthetase, EC 6.3.2.8
   L-Alanine + ATP + UDP-N-acetylmuramate → ADP + H+ + Phosphate + UDP-N-acetylmuramoyl-L-alanine  (cytosol)
   Genes: WP_037014683.1

107. UDP-N-acetylmuramoyl-L-alanyl-D-glutamate synthetase, EC 6.3.2.9
   ATP + D-Glutamate + UDP-N-acetylmuramoyl-L-alanine → ADP + H+ + Phosphate + UDP-N-acetylmuramoyl-L-alanyl-D-glutamate  (cytosol)
   Genes: WP_037014689.1

108. UDP-N-acetylmuramoyl-L-alanyl-D-glutamyl-meso-2,6-diaminopimelate synthetase, EC 6.3.2.13
   Meso-2,6-Diaminoheptanedioate + ATP + UDP-N-acetylmuramoyl-L-alanyl-D-glutamate → ADP + H+ + Phosphate + UDP-N-acetylmuramoyl-L-alanyl-D-gamma-glutamyl-meso-2,6-diaminopimelate  (cytosol)
   Genes: WP_037014696.1

109. Glucose-1-phosphate thymidylyltransferase, EC 2.7.7.24
   DTTP + D-Glucose 1-phosphate + H+ → DTDPglucose + Diphosphate  (cytosol)
   Genes: WP_037016379.1 or WP_037018069.1 or WP_037018095.1

110. DTDPglucose 4,6-dehydratase, EC 4.2.1.46
   DTDPglucose → DTDP-4-dehydro-6-deoxy-D-glucose + H2O  (cytosol)
   Genes: WP_037011600.1 or WP_037015078.1 or WP_037016376.1 or WP_037018072.1 or WP_037018092.1

111. DTDP-4-dehydrorhamnose 3,5-epimerase, EC 5.1.3.13
   DTDP-4-dehydro-6-deoxy-D-glucose → DTDP-4-dehydro-6-deoxy-L-mannose  (cytosol)
   Genes: WP_037016381.1

112. DTDP-4-dehydrorhamnose reductase, EC 1.1.1.133
   DTDP-4-dehydro-6-deoxy-L-mannose + H+ + NADPH → DTDP-L-rhamnose + NADP+  (cytosol)
   Genes: WP_037016383.1

113. UTP-glucose-1-phosphate uridylyltransferase (irreversible), EC 2.7.7.9
   D-Glucose 1-phosphate + H+ + UTP → Diphosphate + UDPglucose  (cytosol)
   Genes: WP_037010610.1

114. Glutamine-fructose-6-phosphate transaminase, EC 2.6.1.16
   D-Fructose 6-phosphate + L-Glutamine → D-Glucosamine 6-phosphate + L-Glutamate  (cytosol)
   Genes: WP_037016901.1

115. Phosphoglucosamine mutase, EC 5.4.2.10
   D-Glucosamine 1-phosphate ⇌ D-Glucosamine 6-phosphate  (cytosol)
   Genes: WP_037009726.1 or WP_037015127.1

116. Glutamate racemase, EC 5.1.1.3
   D-Glutamate ⇌ L-Glutamate  (cytosol)
   Genes: WP_037018256.1

117. Myo-inositol 1-phosphatase, EC 3.1.3.25
   H2O + 1D-myo-Inositol 1-phosphate → Myo-Inositol + Phosphate  (cytosol)
   Genes: WP_037012503.1

118. Undecaprenyl-diphosphatase
   H2O + Undecaprenyl diphosphate → H+ + Phosphate + Undecaprenyl phosphate  (cytosol)
   Genes: WP_037012995.1

119. GDP-mannose phyrophosphatase, EC 3.6.1.21
   GDP-D-mannose + H2O → GMP + 2 H+ + D-Mannose 1-phosphate  (cytosol)
   Genes: WP_037009296.1

120. Mannose-1-phosphate guanylyltransferase (GDP), EC 2.7.7.22
   GDP + H+ + D-Mannose 1-phosphate → GDP-D-mannose + Phosphate  (cytosol)
   Genes: WP_037011213.1 or WP_037014980.1 or WP_037019160.1

Genes: WP_037009417.1, WP_037014232.1, WP_037009308.1, WP_037010453.1, WP_037011760.1, WP_037013550.1, WP_037018746.1, WP_037009415.1, WP_037011758.1, WP_037012193.1, WP_037013190.1, WP_037013893.1, WP_037010996.1, WP_037012336.1, WP_037014680.1, WP_037009878.1, WP_037013635.1, WP_037011330.1, WP_037011331.1, WP_037014569.1, WP_037015031.1, WP_037016851.1, WP_037012196.1, WP_037012198.1, WP_037018330.1, WP_037016909.1, WP_037016379.1, WP_037018069.1, WP_037018095.1, WP_037010610.1, WP_037009296.1, WP_037016901.1, WP_037018256.1, WP_037011213.1, WP_037014980.1, WP_037019160.1, WP_037012503.1, WP_037014691.1, WP_037009726.1, WP_037015127.1, WP_037016381.1, WP_037016383.1, WP_037011600.1, WP_037015078.1, WP_037016376.1, WP_037018072.1, WP_037018092.1, WP_037014696.1, WP_037017356.1, WP_037014685.1, WP_037014689.1, WP_037014683.1, WP_037011774.1, WP_037012995.1, WP_037014693.1